L-phenylalanine biosynthesis in Phyllobacterium phragmitis

Class: Amino-acid biosynthesis. Proteins placed by automatic annotation (unreviewed entries).

Sub-pathway: phenylpyruvate from prephenate
Step 1 of 1: prephenate dehydratase (EC 4.2.1.51). Genes: C5748_06120 (A0A2S9IUK5)
  prephenate + H(+) = 3-phenylpyruvate + CO2 + H2O [RHEA:21648]
